Organism: Sesamum indicum

Inferred computationally, by protein orthology, from the curated rice pathway; names of forms and residue numbers follow that pathway's proteins.

Steps:

Step 1: 2-hydroxyformononetin+NADPH->(-)-vestitone+NADP+
Equation: 2-hydroxyformononetin + NADPH + H+ -> (-)-vestitone + NADP+
Location: cytosol
Catalyst: Homologues of isoflavone reductase homolog IRL (LOC_OS01G01650.1), 2'-hydroxyisoflavone reductase activity (EC 1.3.1.45)
Where:
  Homologues of isoflavone reductase homolog IRL (LOC_OS01G01650.1) = any of LOC105166128, SIN_1011583

Genes (2): LOC105166128, SIN_1011583

Name of the pathway: Medicarpin biosynthesis
Plant Reactome R-SIN-1119453; GO: flavonoid phytoalexin biosynthetic process (GO:0009716)

Part of: Secondary metabolism